pyridoxal 5'-phosphate salvage II (plants)

Organism: Elaeis guineensis
Source: OilpalmCyc enzyme list, placed on PMN pathways by enzyme name (computationally predicted pathway/genome database)

Reaction steps:
1. pyridoxine 5'-phosphate + H2O => pyridoxine + phosphate (EC 3.1.3.74; RXN-14181; location: periplasm (sensu Gram-negative Bacteria))
   no enzyme is linked to this step in the database
   follows step 2
2. ATP + pyridoxine => H+ + ADP + pyridoxine 5'-phosphate (EC 2.7.1.35; PNKIN-RXN)
   no enzyme is linked to this step in the database
   follows step 3, 4
3. dioxygen + pyridoxine 5'-phosphate => hydrogen peroxide + pyridoxal 5'-phosphate (EC 1.4.3.5; PNPOXI-RXN)
   enzyme: pyridoxine 5'-phosphate oxidase, encoded by p5.00_sc00016_p0153, p5.00_sc00001_p0934, p5.00_sc00001_p0935, p5.00_sc00031_p0077, p5.00_sc00031_p0078
   follows step 4, 5
4. H+ + NADPH + pyridoxal <=> NADP+ + pyridoxine (EC 1.1.1.65; PYRIDOXINE-4-DEHYDROGENASE-RXN)
   enzyme: pyridoxine 4-dehydrogenase, encoded by p5.00_sc00016_p0197, p5.00_sc00208_p0013, p5.00_sc00079_p0021
   follows step 5
5. pyridoxal + ATP => pyridoxal 5'-phosphate + H+ + ADP (EC 2.7.1.35; PYRIDOXKIN-RXN)
   enzyme: pyridoxal kinase, encoded by p5.00_sc00001_p0734
   follows step 9, 3
6. pyridoxamine 5'-phosphate + H2O => pyridoxamine + phosphate (EC 3.1.3.74; RXN-14046)
   no enzyme is linked to this step in the database
   follows step 8, 7
7. ATP + pyridoxamine => H+ + ADP + pyridoxamine 5'-phosphate (EC 2.7.1.35; PYRAMKIN-RXN)
   no enzyme is linked to this step in the database
   follows step 8
8. dioxygen + H2O + pyridoxamine 5'-phosphate => ammonium + hydrogen peroxide + pyridoxal 5'-phosphate (EC 1.4.3.5; PMPOXI-RXN)
   enzyme: pyridoxamine 5'-phosphate oxidase, encoded by p5.00_sc00016_p0153, p5.00_sc00001_p0934, p5.00_sc00001_p0935, p5.00_sc00031_p0077, p5.00_sc00031_p0078
   follows step 6
9. pyridoxal 5'-phosphate + H2O => pyridoxal + phosphate (EC 3.1.3.74; 3.1.3.74-RXN; location: periplasm (sensu Gram-negative Bacteria), cytosol)
   enzyme: pyridoxal phosphatase, encoded by p5.00_sc08622_p0001, p5.00_sc17709_p0001, p5.00_sc20579_p0001, p5.00_sc21046_p0001, p5.00_sc00060_p0065, p5.00_sc00060_p0120, p5.00_sc00069_p0045, p5.00_sc00415_p0003, p5.00_sc00560_p0004, p5.00_sc00099_p0032
   follows step 5, 3

Genes (19): p5.00_sc00016_p0153, p5.00_sc00001_p0934, p5.00_sc00001_p0935, p5.00_sc00031_p0077, p5.00_sc00031_p0078, p5.00_sc00016_p0197, p5.00_sc00208_p0013, p5.00_sc00079_p0021, p5.00_sc00001_p0734, p5.00_sc08622_p0001, p5.00_sc17709_p0001, p5.00_sc20579_p0001, p5.00_sc21046_p0001, p5.00_sc00060_p0065, p5.00_sc00060_p0120, p5.00_sc00069_p0045, p5.00_sc00415_p0003, p5.00_sc00560_p0004, p5.00_sc00099_p0032

Identifier: PWY-7204
Synonyms: vitamin B6 salvage (plants)
Pathway class: Vitamin B6 Biosynthesis
Evidence in the reference record: computational

Summary (from the reference record of this pathway):
Vitamin B6 is a group term for pyridoxal (PL), pyridoxine (PN), pyridoxamine (PM) and their 5'-phosphorylated derivatives pyridoxal 5'-phosphate (PLP), pyridoxine 5'-phosphate (PNP) and pyridoxamine 5'-phosphate (PMP) which are also referred to as vitamers. Plants, fungi and bacteria possess the biosynthetic capability to produce vitamin B6 via a de novo PLP biosynthesis [PMID 17822383] however auxotrophic organisms such as mammalians require the external uptake of the non-phosphorylated vitamers which are then being converted to PLP in the intracellular vitamin B6 salvage pathway [PMID 15483325]. Pyridoxal 5'-phosphate is considered the active form of vitamin B6 and is involved as essential cofactor in amino acid biosynthetic pathways [PMID 7840669] [PMID 11402193] [PMID 11344332] and a diversity of other enzymatic reactions [PMID 17512961] [PMID 19145213]. In plants, PLP is known as cofactor of various key enzymes which play a role in ethylene biosynthesis [PMID 10557240], chlorophyll and tetrapyrrole synthesis [PMID 12767809], de novo sphingolipid biosynthesis [PMID 11171191] and carbohydrate metabolism [PMID 6778873]. Moreover, vitamers have been shown to have antioxidant properties impeding the formation of reactive oxygen species (ROS) and are considered to be involved in stress response pathways [PMID 10687384] [PMID 17227548] [PMID 19903353] [PMID 19145213]. The vitamin B6 salvage pathway for plants is very similar to the bacterial variant (see pyridoxal 5'-phosphate salvage I). Three enzymes from plants catalyzing main reactions in the salvage pathway have been characterized so far. The non-phophorylated vitamers PL, PN, and PM are phosphorylated to PLP, PNP, and PMP through pyridoxal kinase(s). So far the phosphorylation of pyridoxal to pyridoxal 5'-phosphate has been demonstrated in wheat and Arabidopsis. Although not tested as substrates in these experiments it is expected that the pyridoxal kinase works likewise with pyridoxine and pyridoxamine [PMID 12244454] [PMID 15499907]. The reverse reactions catalyzed by phosphatases have been suggested based on homologues of microbial and animal genes that exist in plant genomes but no enzymes have been reported yet. The formed phosphorylated vitamers, i.e. pyridoxine 5'-phosphate and pyridoxamine 5'-phosphate are converted to pyridoxal 5'-phosphate by the catalytic action of pyridoxine/pyrimidine 5'-phosphate oxidases [PMID 17224143] [PMID 7138019]. In addition, a pyridoxal reductase from Arabidopsis has been purified that catalyzes the NADPH-dependent reduction of pyridoxal to pyridoxine [PMID 21533842]. Hence, it appears that plants, with the vitamin B6 salvage pathway, maintain pools of the various vitamers and possess the ability to generate and recycle non-phosphorylated and phosphorylated forms which upon demand generate the active vitamin B6 pyridoxal 5'-phosphate.
